MapMan bin: Protein homeostasis > protein quality control > ER Quality Control (ERQC) machinery > calnexin/calreticulin chaperone system > alpha-1,2 mannosidase (MNS)
Species: Anthoceros agrestis
Database: MapMan bin assignment (PLAZA 5.0)
Identifier: 19.1.1.1.3
Parent bin: Protein homeostasis > protein quality control > ER Quality Control (ERQC) machinery > calnexin/calreticulin chaperone system

Genes assigned to this bin (1):
- AagrBONN_evm.TU.Sc2ySwM_362.1616
